Protein homeostasis > ubiquitin-proteasome system > ubiquitin-fold protein deconjugation > RUB deconjugation > deneddylase activities
Anthoceros agrestis, MapMan bin assignment (PLAZA 5.0)

Identifier: 19.2.3.3.2
Parent bin: Protein homeostasis > ubiquitin-proteasome system > ubiquitin-fold protein deconjugation > RUB deconjugation
Child terms with annotated genes: Protein homeostasis > ubiquitin-proteasome system > ubiquitin-fold protein deconjugation > RUB deconjugation > deneddylase activities > hydrolase (UCH1/2) (1); Protein homeostasis > ubiquitin-proteasome system > ubiquitin-fold protein deconjugation > RUB deconjugation > deneddylase activities > hydrolase (UCH3) (1); Protein homeostasis > ubiquitin-proteasome system > ubiquitin-fold protein deconjugation > RUB deconjugation > deneddylase activities > deneddylase (DEN1) (1)

Protein homeostasis > ubiquitin-proteasome system > ubiquitin-fold protein deconjugation > RUB deconjugation > deneddylase activities > hydrolase (UCH1/2) (1):
- AagrBONN_evm.TU.Sc2ySwM_344.4656

Protein homeostasis > ubiquitin-proteasome system > ubiquitin-fold protein deconjugation > RUB deconjugation > deneddylase activities > hydrolase (UCH3) (1):
- AagrBONN_evm.TU.Sc2ySwM_368.2205

Protein homeostasis > ubiquitin-proteasome system > ubiquitin-fold protein deconjugation > RUB deconjugation > deneddylase activities > deneddylase (DEN1) (1):
AagrBONN_evm.TU.Sc2ySwM_344.2535
